A KEGG organism pathway
Organism: Kluyvera ascorbata (Prokaryotes > Bacteria > Enterobacteria > Kluyvera)
Projected from a reference pathway through KEGG orthologs, so not all of it need apply to this organism.

[Genes]
KATP_15920: undecaprenyl-phosphate glucose phosphotransferase [K03606; EC 2.7.8.31]
wcaI (KATP_15890): colanic acid biosynthesis glycosyltransferase WcaI [K03208]
wcaF (KATP_15850): colanic acid biosynthesis acetyltransferase WcaF [K03818; EC 2.3.1.-]
wcaE (KATP_15840): colanic acid biosynthesis glycosyltransferase WcaE [K13683; EC 2.4.-.-]
wcaC (KATP_15820): colanic acid biosynthesis glycosyltransferase WcaC [K13684; EC 2.4.-.-]
wcaB (KATP_15810): putative colanic acid biosynthesis acetyltransferase wcaB [K03819; EC 2.3.1.-]
wcaA (KATP_15800): colanic acid biosynthesis glycosyltransferase WcaA [K25875]
wcaL (KATP_15950): colanic acid biosynthesis glycosyltransferase WcaL [K16703; EC 2.4.-.-]
KATP_15940: colanic acid biosynthesis pyruvyl transferase WcaK [K16710]
rfe (KATP_43570): undecaprenyl-phosphate alpha-N-acetylglucosaminyl 1-phosphate transferase [K02851; EC 2.7.8.33, 2.7.8.35]
wecG (KATP_43460): UDP-N-acetyl-D-mannosaminuronic acid transferase [K02852; EC 2.4.1.180]
wecF (KATP_43480): TDP-N-acetylfucosamine:lipid II N-acetylfucosaminyltransferase [K12582; EC 2.4.1.325]
pgaC (KATP_17880): poly-beta-1,6 N-acetyl-D-glucosamine synthase [K11936; EC 2.4.1.-]
hmsS (KATP_17870): poly-beta-1,6-N-acetyl-D-glucosamine biosynthesis protein PgaD [K11937]
cysE (KATP_01530): serine O-acetyltransferase [K00640; EC 2.3.1.30]

This pathway is Exopolysaccharide biosynthesis - Kluyvera ascorbata.
KEGG pathway kas00543
Class: Metabolism > Glycan biosynthesis and metabolism
